Selenocysteinyl-tRNA(Sec) biosynthesis in Parasedimentitalea huanghaiensis

Class: Aminoacyl-tRNA biosynthesis. Proteins placed by automatic annotation (unreviewed entries).

Sub-pathway: L-seryl-tRNA(Sec) from L-serine and tRNA(Sec)
Step 1 of 1: serine--tRNA ligase (EC 6.1.1.11). Genes: serS (GO984_03525, A0A6L6WBF0)
  tRNA(Sec) + L-serine + ATP = L-seryl-tRNA(Sec) + AMP + diphosphate + H(+) [RHEA:42580]
  tRNA(Ser) + L-serine + ATP = L-seryl-tRNA(Ser) + AMP + diphosphate + H(+) [RHEA:12292]
